Cationic antimicrobial peptide (CAMP) resistance - Terrisporobacter hibernicus
KEGG pathway tem01503
Organism: Terrisporobacter hibernicus (Prokaryotes > Bacteria > Clostridia > Terrisporobacter)
Derived from the reference map by orthology, which does not show that the pathway is active here.
Only part of this genome's gene assignments is listed here.
Class: Human Diseases > Drug resistance: antimicrobial

[Interactions and regulation (reference wiring, genes placed by orthology)]
dltD binds dltB.
dltC binds D-Alanine.

[Genes]
JW646_03175: N-acetylmuramoyl-L-alanine amidase [K01448; EC 3.5.1.28]
cwlD (JW646_08570): N-acetylmuramoyl-L-alanine amidase CwlD [K01448; EC 3.5.1.28]
JW646_11070: N-acetylmuramoyl-L-alanine amidase [K01448; EC 3.5.1.28]
JW646_16445: N-acetylmuramoyl-L-alanine amidase [K01448; EC 3.5.1.28]
JW646_17990: N-acetylmuramoyl-L-alanine amidase [K01448; EC 3.5.1.28]
JW646_19520: N-acetylmuramoyl-L-alanine amidase [K01448; EC 3.5.1.28]
dltA (JW646_19040): D-alanine--poly(phosphoribitol) ligase subunit DltA [K03367; EC 6.1.1.13]
dltB (JW646_19035): membrane protein involved in D-alanine export [K03739]
dltD (JW646_19050): D-alanine transfer protein [K03740]
dltC (JW646_19030): D-alanine--poly(phosphoribitol) ligase subunit DltC [K14188; EC 6.1.1.13]
mprF (JW646_14840): bifunctional lysylphosphatidylglycerol flippase/synthetase MprF [K14205; EC 2.3.2.3]
JW646_10430: efflux RND transporter permease subunit [K18138]
